(R)-pantothenate biosynthesis in Maribellus luteus

Class: Cofactor biosynthesis. Proteins placed by automatic annotation (unreviewed entries).

Sub-pathway: (R)-pantoate from 3-methyl-2-oxobutanoate
Step 1 of 2: 3-methyl-2-oxobutanoate hydroxymethyltransferase (EC 2.1.2.11). Genes: panB (D1614_00150, A0A399T3G5)
  (6R)-5,10-methylene-5,6,7,8-tetrahydrofolate + 3-methyl-2-oxobutanoate + H2O = 2-dehydropantoate + (6S)-5,6,7,8-tetrahydrofolate [RHEA:11824]
Step 2 of 2: 2-dehydropantoate 2-reductase (EC 1.1.1.169). Genes: D1614_09305 (A0A399SYZ2)
  (R)-pantoate + NADP(+) = 2-dehydropantoate + NADPH + H(+) [RHEA:16233]

Sub-pathway: beta-alanine from L-aspartate
Step 1 of 1: aspartate 1-decarboxylase (EC 4.1.1.11). Genes: panD (D1614_03700, A0A399T6Q8)
  L-aspartate + H(+) = beta-alanine + CO2 [RHEA:19497]

Sub-pathway: (R)-pantothenate from (R)-pantoate and beta-alanine
Step 1 of 1: pantoate--beta-alanine ligase (AMP-forming) (EC 6.3.2.1). Genes: panC (D1614_03695, A0A399T0L3)
  (R)-pantoate + beta-alanine + ATP = (R)-pantothenate + AMP + diphosphate + H(+) [RHEA:10912]
